Glycine biosynthesis in Flavobacterium commune

Class: Amino-acid biosynthesis. Proteins placed by automatic annotation (unreviewed entries).

Sub-pathway: glycine from L-serine
Step 1 of 1: glycine hydroxymethyltransferase (EC 2.1.2.1). Genes: glyA (BIW12_14975, A0A1D9PDF3)
  (6R)-5,10-methylene-5,6,7,8-tetrahydrofolate + glycine + H2O = (6S)-5,6,7,8-tetrahydrofolate + L-serine [RHEA:15481]
